# Protein modification > targeting peptide maturation > endomembrane system > gamma secretase complex > component NCT

Organism: Acer truncatum
Source: MapMan bin assignment (PLAZA 5.0)

Genes assigned to this bin (1):
- Atru.chr1.2033

Identifier: 18.11.1.5.2
Parent bin: Protein modification > targeting peptide maturation > endomembrane system > gamma secretase complex
